Histidine metabolism in Arthrobacter nitrophenolicus SJCon
Subsystem of EMBL GEMs Arthrobacter nitrophenolicus SJCon, a genome-scale metabolic model of Arthrobacter nitrophenolicus SJCon. It holds 14 reactions and 12 genes.
The model file names no subsystems; reactions are grouped by the subsystem or pathway that their identifiers have in BiGG, VMH, KEGG or MetaCyc, so a group may be only a fragment of its pathway.

1. Allantoate amidinohydrolase  reversible (ALLTAHr), EC 3.5.3.4
   Allantoate + H2O <=> (-)-Ureidoglycolate + Urea  (cytosol)

2. Phosphoribosylpyrophosphate synthetase (PRPPS), EC 2.7.6.1
   ATP + Alpha-D-Ribose 5-phosphate <=> AMP + H+ + 5-Phospho-alpha-D-ribose 1-diphosphate  (cytosol)
   Genes: WP_009356261.1

3. ATP phosphoribosyltransferase (ATPPRT), EC 2.4.2.17
   ATP + 5-Phospho-alpha-D-ribose 1-diphosphate => Diphosphate + 1-(5-Phosphoribosyl)-ATP  (cytosol)

4. Phosphoribosyl-ATP pyrophosphatase (PRATPP), EC 3.6.1.31
   H2O + 1-(5-Phosphoribosyl)-ATP => H+ + Diphosphate + 1-(5-Phosphoribosyl)-AMP  (cytosol)
   Genes: WP_009358176.1

5. Phosphoribosyl-AMP cyclohydrolase (PRAMPC), EC 3.5.4.19
   H2O + 1-(5-Phosphoribosyl)-AMP => 1-(5-Phosphoribosyl)-5-[(5-phosphoribosylamino)methylideneamino]imidazole-4-carboxamide  (cytosol)
   Genes: WP_085939506.1

6. 1-(5-phosphoribosyl)-5-[(5-phosphoribosylamino)methylideneamino)imidazole-4-carboxamide isomerase (PRMICI), EC 5.3.1.16
   1-(5-Phosphoribosyl)-5-[(5-phosphoribosylamino)methylideneamino]imidazole-4-carboxamide <=> 5-[(5-phospho-1-deoxyribulos-1-ylamino)methylideneamino]-1-(5-phosphoribosyl)imidazole-4-carboxamide  (cytosol)
   Genes: WP_009358640.1

7. Imidazole-glycerol-3-phosphate synthase (IG3PS), EC 4.1.3.-
   L-Glutamine + 5-[(5-phospho-1-deoxyribulos-1-ylamino)methylideneamino]-1-(5-phosphoribosyl)imidazole-4-carboxamide => 5-Amino-1-(5-Phospho-D-ribosyl)imidazole-4-carboxamide + D-erythro-1-(Imidazol-4-yl)glycerol 3-phosphate + L-Glutamate + H+  (cytosol)
   Genes: WP_009358177.1

8. Histidinol-phosphate transaminase (HSTPT), EC 2.6.1.9
   L-Glutamate + 3-(Imidazol-4-yl)-2-oxopropyl phosphate => 2-Oxoglutarate + L-Histidinol phosphate  (cytosol)
   Genes: WP_009356709.1 or WP_009358643.1

9. Histidinol-phosphatase (HISTP), EC 3.1.3.15
   H2O + L-Histidinol phosphate => L-Histidinol + Phosphate  (cytosol)

10. Histidinol dehydrogenase (HISTD), EC 1.1.1.23
   H2O + L-Histidinol + 2 NAD+ => 3 H+ + L-Histidine + 2 NADH  (cytosol)
   Genes: WP_009359111.1

11. Histidase r (HISDr), EC 4.3.1.3
   L-Histidine => Ammonium + Urocanate  (cytosol)
   Genes: WP_009357257.1

12. Urocanase (URCN), EC 4.2.1.49
   H2O + Urocanate => 4-Imidazolone-5-propanoate  (cytosol)
   Genes: WP_009357487.1

13. Imidazolonepropionase (IZPN), EC 3.5.2.7
   H2O + 4-Imidazolone-5-propanoate => H+ + N-Formimidoyl-L-glutamate  (cytosol)
   Genes: WP_009359555.1

14. Formimidoylglutamase (FGLU), EC 3.5.3.8
   H+ + H2O + N-Formimidoyl-L-glutamate => L-Glutamate + Formamide  (cytosol)
   Genes: WP_009357244.1

Genes: WP_009357244.1, WP_009357257.1, WP_009359111.1, WP_009356709.1, WP_009358643.1, WP_009358177.1, WP_009359555.1, WP_085939506.1, WP_009358176.1, WP_009358640.1, WP_009356261.1, WP_009357487.1